Cell wall biosynthesis in Peptostreptococcus russellii Calf135
Subsystem of AGORA2 Peptostreptococcus russellii Calf135, a genome-scale metabolic model of Peptostreptococcus russellii Calf135, version 2.01. It holds 58 reactions and 23 genes.
Reactions are grouped by the subsystem they have in other AGORA2 strains.

1. CDP-glycerol polyglycerophosphate glycerophosphotransferase (CDPGLYCGPT)
   N-Acetyl-beta-D-mannosaminyl-1,4-N-acetyl-D- glucosaminyldiphosphoundecaprenol + 45 CDPglycerol <=> 45 CMP + 45 H+ + Prenol-45n teichoic acid  (cytoplasm)

2. D-alanine-polyphosphoribitol ligase (ALAPGPL)
   45 D-alanine + 45 ATP + Prenol-45n teichoic acid => 45 AMP + 45 H2O + 45 Diphosphate + Prenol-45n teichoic acid-alanine substituted  (cytoplasm)
   Genes: BMY82_RS03280 and BMY82_RS03295 and BMY82_RS03290 and BMY82_RS03285

3. Teichoic acid D-alanine substituted export (TECAAE)
   Peptidoglycan polymer (n-1 subunits) + Prenol-45n teichoic acid-alanine substituted <=> glycerol teichoic acid (n=45), linked, D-ala substituted + Undecaprenyl phosphate  (cytoplasm)
   Genes: BMY82_RS03860 and unknown gene

4. UDP-N-acetylglucosamine:undecaprenylphosphate N-acetylglucosamine -1-phosphate transferase (ACGAMT), EC 2.7.8.33
   UDP-N-acetyl-alpha-D-glucosamine(2-) + Undecaprenyl phosphate => UMP + Undecaprenyl diphospho N-acetyl-glucosamine  (cytoplasm)

5. Minor teichoic acid synthesis (n=30) (TECA4S)
   H2O + 30 UDP-N-acetyl-D-galactosamine(2-) + 30 UDPglucose <=> minor teichoic acid (acetylgalactosamine glucose phosphate, n=30) + 30 UDP + 30 UMP  (cytoplasm)

6. teichuronic acid n=45 unlinked GalNAc-GlcA repeated (TEICH45)
   45 UDP-N-acetyl-D-galactosamine(2-) + 45 UDP-D-glucuronate <=> 45 H+ + teichuronic acid (GlcA + GalNac, 45 repeating unit) + 45 UDP + 45 UMP  (cytoplasm)
   Genes: unknown genes and (BMY82_RS05455 or BMY82_RS05470) and unknown genes

7. phospho-N-acetylmuramoyl-pentapeptide-transferase (gamma-glutamate) (PAPPT2), EC 2.7.8.13
   UDP-N-acetylmuramoyl-L-alanyl-gamma-D-glutamyl-L-lysyl-D-alanyl-D-alanine + Undecaprenyl phosphate => Undecaprenyl-diphospho-N-acetylmuramoyl-L-alanyl-gamma-D-glutamyl-L-lysyl-D-alanyl-D-alanine + UMP  (cytoplasm)
   Genes: BMY82_RS00215

8. UDP-N-acetylglucosamine-N-acetylmuramyl-(pentapeptide)pyrophosphoryl-undecaprenol N-acetylglucosamine transferase (UAGPT2), EC 2.4.1.227
   Undecaprenyl-diphospho-N-acetylmuramoyl-L-alanyl-gamma-D-glutamyl-L-lysyl-D-alanyl-D-alanine + UDP-N-acetyl-alpha-D-glucosamine(2-) => H+ + Undecaprenyl-diphospho-N-acetylmuramoyl-(N-acetylglucosamine)-L-alanyl-gamma-D-glutamyl-L-lysyl-D-alanyl-D-alanine + UDP  (cytoplasm)
   Genes: BMY82_RS00225

9. phospho-N-acetylmuramoyl-pentapeptide-transferase (meso-2,6-diaminopimelate) (PAPPT3), EC 2.7.8.13
   Undecaprenyl phosphate + UDP-N-acetylmuramoyl-L-alanyl-D-glutamyl-meso-2,6-diaminopimeloyl-D-alanyl-D-alanine => Undecaprenyl-diphospho-N-acetylmuramoyl-L-alanyl-D-glutamyl-meso-2,6-diaminopimeloyl-D-alanyl-D-alanine + UMP  (cytoplasm)
   Genes: BMY82_RS00215

10. UDP-N-acetylglucosamine-N-acetylmuramyl-(pentapeptide)pyrophosphoryl-undecaprenol N-acetylglucosamine transferase (UAGPT3), EC 2.4.1.227
   UDP-N-acetyl-alpha-D-glucosamine(2-) + Undecaprenyl-diphospho-N-acetylmuramoyl-L-alanyl-D-glutamyl-meso-2,6-diaminopimeloyl-D-alanyl-D-alanine => H+ + Undecaprenyl-diphospho-N-acetylmuramoyl-(N-acetylglucosamine)-L-ala-D-glu-meso-2,6-diaminopimeloyl-D-ala-D-ala + UDP  (cytoplasm)
   Genes: BMY82_RS00225

11. Peptidoglycan subunit synthesis (PEPGLY)
   Peptidoglycan polymer (n-1 subunits) + H+ + Undecaprenyl-diphospho-N-acetylmuramoyl-(N-acetylglucosamine)-L-ala-D-glu-meso-2,6-diaminopimeloyl-D-ala-D-ala => Peptidoglycan polymer (n subunits) + CO2 + Undecaprenyl diphosphate  (cytoplasm)
   Genes: BMY82_RS05385 or BMY82_RS04990 or BMY82_RS00770

12. undecaprenyl-diphosphatase (UDCPDP), EC 3.6.1.27
   H2O + Undecaprenyl diphosphate => H+ + phosphate + Undecaprenyl phosphate  (cytoplasm)
   Genes: BMY82_RS01550

13. Teichoic acid glucose substituted export (TECAGE)
   Peptidoglycan polymer (n-1 subunits) + Prenol-45n teichoic acid-glucose substituted <=> glycerol teichoic acid (n=45), linked, glucose substituted + Undecaprenyl phosphate  (cytoplasm)
   Genes: BMY82_RS03860 and unknown gene

14. Teichoic acid unsubstituted export (TECAUE)
   Peptidoglycan polymer (n-1 subunits) + Prenol-45n teichoic acid <=> glycerol teichoic acid (n=45), linked, unsubstituted + Undecaprenyl phosphate  (cytoplasm)
   Genes: unknown gene and BMY82_RS03860

15. Polyglycerol-phosphate alpha-glucosyltransferase (PGPGT)
   Prenol-45n teichoic acid + 45 UDPglucose <=> 45 H+ + Prenol-45n teichoic acid-glucose substituted + 45 UDP  (cytoplasm)

16. glucosamine-1-phosphate N-acetyltransferase (G1PACT), EC 2.3.1.157
   Acetyl-CoA + D-Glucosamine 1-phosphate => N-Acetyl-D-glucosamine 1-phosphate + CoA + H+  (cytoplasm)
   Genes: BMY82_RS02575 and BMY82_RS02575

17. Hexadecanoyl(palmitoyl)-glycerol-3-phosphate O-acyltransferase (HDG3PACT)
   Glycerol 3-phosphate + fa6coa,Iso-C16:0 CoA Isohexadecanoyl-CoA <=> 1-hexadecanoyl-sn-glycerol 3-phosphate + CoA  (cytoplasm)
   Genes: BMY82_RS00255 and BMY82_RS01915

18. isoheptadecanoyl-UDP-glucosyltransferase (monoglucosyl) (IHDUDPMG)
   1,2-Diisoheptadecanoyl-sn-glycerol + UDPglucose <=> H+ + Monoglucosyl-1,2 diisoheptadecanoylglycerol + UDP  (cytoplasm)
   Genes: BMY82_RS03140

19. isoheptadecanoyl-UDP-glucosyltransferase (diglucosyl) (IHDUDPG)
   Monoglucosyl-1,2 diisoheptadecanoylglycerol + UDPglucose <=> Diglucosyl-1,2 diisoheptadecanoylglycerol + H+ + UDP  (cytoplasm)
   Genes: BMY82_RS03140

20. isoheptadecanoyl-lipoteichoic acid synthesis (n=24), linked, unsubstituted (TECA1SI17), EC 2.7.8.12
   24 CDPglycerol + Diglucosyl-1,2 diisoheptadecanoylglycerol <=> 24 CMP + 24 H+ + Isoheptadecanoyllipoteichoic acid (n=24), linked, unsubstituted  (cytoplasm)

21. Isoheptadecanoyl-lipoteichoic acid synthesis n=24 linked glucose substituted (TECA2SI17)
   Isoheptadecanoyllipoteichoic acid (n=24), linked, unsubstituted + 24 UDPglucose <=> 24 H+ + Isoheptadecanoyllipoteichoic acid (n=24), linked, glucose substituted + 24 UDP  (cytoplasm)

22. Isoheptadecanoyl-lipoteichoic acid synthesis n=24 unlinked D-alanine substituted (TECA3SI17)
   24 D-alanine + 24 ATP + Isoheptadecanoyllipoteichoic acid (n=24), linked, unsubstituted => 24 AMP + 24 H2O + Isoheptadecanoyllipoteichoic acid (n=24), linked, D-alanine substituted + 24 Diphosphate  (cytoplasm)
   Genes: BMY82_RS03280

23. isoheptadecanoyl-lipoteichoic acid synthesis (n=24), linked, N-acetylglucosamine substituted (TECA5SI17), EC 2.7.8.-
   Isoheptadecanoyllipoteichoic acid (n=24), linked, unsubstituted + 24 UDP-N-acetyl-alpha-D-glucosamine(2-) <=> 24 H+ + Isoheptadecanoyllipoteichoic acid (n=24), linked, N-acetyl-D-glucosamine + 24 UDP  (cytoplasm)

24. isopentadecanoyl-UDP-glucosyltransferase (monoglucosyl) (IPDUDPMG)
   1,2-Diisopentadecanoyl-sn-glycerol + UDPglucose <=> H+ + Monoglucosyl-1,2 diisopentadecanoylglycerol + UDP  (cytoplasm)
   Genes: BMY82_RS03140

25. isopentadecanoyl-UDP-glucosyltransferase (diglucosyl) (IPDUDPG)
   Monoglucosyl-1,2 diisopentadecanoylglycerol + UDPglucose <=> Diglucosyl-1,2 diisopentadecanoylglycerol + H+ + UDP  (cytoplasm)
   Genes: BMY82_RS03140

26. isotetradecanoyl-UDP-glucosyltransferase (monoglucosyl) (ITDUDPMG)
   1,2-Diisotetradecanoyl-sn-glycerol + UDPglucose <=> H+ + Monoglucosyl-1,2 diisotetradecanoylglycerol + UDP  (cytoplasm)
   Genes: BMY82_RS03140

27. isotetradecanoyl-UDP-glucosyltransferase (diglucosyl) (ITDUDPG)
   Monoglucosyl-1,2 diisotetradecanoylglycerol + UDPglucose <=> Diglucosyl-1,2 diisotetradecanoylglycerol + H+ + UDP  (cytoplasm)
   Genes: BMY82_RS03140

28. isohexadecanoyl-UDP-glucosyltransferase (monoglucosyl) (IXDUDPMG)
   1,2-Diisohexadecanoyl-sn-glycerol + UDPglucose <=> H+ + Monoglucosyl-1,2 diisohexadecanoylglycerol + UDP  (cytoplasm)
   Genes: BMY82_RS03140

29. isohexadecanoyl-UDP-glucosyltransferase (diglucosyl) (IXDUDPG)
   Monoglucosyl-1,2 diisohexadecanoylglycerol + UDPglucose <=> Diglucosyl-1,2 diisohexadecanoylglycerol + H+ + UDP  (cytoplasm)
   Genes: BMY82_RS03140

30. Myristoyl-UDP-glucosyltransferase monoglucosyl (MUDPMGT)
   1,2-Diacyl-sn-glycerol (ditetradecanoyl, n-C14:0) + UDPglucose <=> H+ + Monoglucosyl-1,2 dimyristoylglycerol + UDP  (cytoplasm)
   Genes: BMY82_RS03140

31. Myristoyl-UDP-glucosyltransferase diglucosyl (MUDPDGT)
   Monoglucosyl-1,2 dimyristoylglycerol + UDPglucose <=> Diglucosyl-1,2 dimyristoylglycerol + H+ + UDP  (cytoplasm)
   Genes: BMY82_RS03140

32. phosphoglucosamine mutase (PGAMT), EC 5.4.2.10
   D-Glucosamine 1-phosphate <=> D-Glucosamine 6-phosphate  (cytoplasm)
   Genes: BMY82_RS04695

33. Palmitoyl-UDP-glucosyltransferase monoglucosyl (PUDPMGT)
   1,2-Diacyl-sn-glycerol (dihexadecanoyl, n-C16:0) + UDPglucose <=> H+ + Monoglucosyl-1,2 dipalmitoylglycerol + UDP  (cytoplasm)
   Genes: BMY82_RS03140

34. Palmitoyl-UDP-glucosyltransferase diglucosyl (PUDPDGT)
   Monoglucosyl-1,2 dipalmitoylglycerol + UDPglucose <=> Diglucosyl-1,2 dipalmitoylglycerol + H+ + UDP  (cytoplasm)
   Genes: BMY82_RS03140

35. Stearoyl-glycerol-3-phosphate O-acyltransferase (SGAT)
   Glycerol 3-phosphate + Stearoyl-CoA (n-C18:0CoA) => 1-octadecanoyl-sn-glycerol 3-phosphate + CoA  (cytoplasm)
   Genes: BMY82_RS00255 and BMY82_RS01915

36. Stearoyl-UDP-glucosyltransferase monoglucosyl (SUDPMGT)
   1,2-Diacyl-sn-glycerol (dioctadecanoyl, n-C18:0) + UDPglucose => H+ + Monoglucosyl-1,2 distearoylglycerol + UDP  (cytoplasm)
   Genes: BMY82_RS03140

37. Stearoyl-UDP-glucosyltransferase diglucosyl (SUDPDGT)
   Monoglucosyl-1,2 distearoylglycerol + UDPglucose => Diglucosyl-1,2 distearoylglycerol + H+ + UDP  (cytoplasm)
   Genes: BMY82_RS03140

38. stearoyl-lipoteichoic acid synthesis (n=24), linked, unsubstituted (TECA1S180), EC 2.7.8.12
   24 CDPglycerol + Diglucosyl-1,2 distearoylglycerol <=> 24 CMP + 24 H+ + Stearoyllipoteichoic acid (n=24), linked, unsubstituted  (cytoplasm)

39. Stearoyl-lipoteichoic acsd synthesis n=24 linked glucose substituted (TECA2S180)
   Stearoyllipoteichoic acid (n=24), linked, unsubstituted + 24 UDPglucose <=> 24 H+ + Stearoyllipoteichoic acid (n=24), linked, glucose substituted + 24 UDP  (cytoplasm)

40. Stearoyl-lipoteichoic acid synthesis n=24 unlinked D-alanine substituted (TECA3S180)
   24 D-alanine + 24 ATP + Stearoyllipoteichoic acid (n=24), linked, unsubstituted => 24 AMP + 24 H2O + 24 Diphosphate + Stearoyllipoteichoic acid (n=24), linked, D-alanine substituted  (cytoplasm)
   Genes: BMY82_RS03280

41. stearoyl-lipoteichoic acid synthesis (n=24), linked, N-acetylglucosamine substituted (TECA5S180), EC 2.7.8.-
   Stearoyllipoteichoic acid (n=24), linked, unsubstituted + 24 UDP-N-acetyl-alpha-D-glucosamine(2-) <=> 24 H+ + Stearoyllipoteichoic acid (n=24), linked, N-acetyl-D-glucosamine + 24 UDP  (cytoplasm)

42. Tetradecanoyl-CoA(myristoyl)-glycerol-3-phosphate O-acyltransferase (TDG3PACT)
   Glycerol 3-phosphate + Tetradecanoyl-CoA (n-C14:0CoA) <=> 1-tetradecanoyl-sn-glycerol 3-phosphate + CoA  (cytoplasm)
   Genes: BMY82_RS01915 and BMY82_RS00255

43. anteisoheptadecanoyl-lipoteichoic acid synthesis (n=24), linked, unsubstituted (TECA1SAI17), EC 2.7.8.12
   24 CDPglycerol + Diglucosyl-1,2 dianteisoheptadecanoylglycerol <=> Anteisoheptadecanoyllipoteichoic acid (n=24), linked, unsubstituted + 24 CMP + 24 H+  (cytoplasm)

44. Anteisoheptadecanoyl-lipoteichoic acid synthesis n=24 linked glucose substituted (TECA2SAI17)
   Anteisoheptadecanoyllipoteichoic acid (n=24), linked, unsubstituted + 24 UDPglucose <=> Anteisoheptadecanoyllipoteichoic acid (n=24), linked, glucose substituted + 24 H+ + 24 UDP  (cytoplasm)

45. Anteisoheptadecanoyl-lipoteichoic acid synthesis n=24 unlinked D-alanine substituted (TECA3SAI17)
   Anteisoheptadecanoyllipoteichoic acid (n=24), linked, unsubstituted + 24 D-alanine + 24 ATP => Anteisoheptadecanoyllipoteichoic acid (n=24), linked, D-alanine substituted + 24 AMP + 24 H2O + 24 Diphosphate  (cytoplasm)
   Genes: BMY82_RS03280

46. anteisoheptadecanoyl-lipoteichoic acid synthesis (n=24), linked, N-acetylglucosamine substituted (TECA5SAI17), EC 2.7.8.-
   Anteisoheptadecanoyllipoteichoic acid (n=24), linked, unsubstituted + 24 UDP-N-acetyl-alpha-D-glucosamine(2-) <=> Anteisoheptadecanoyllipoteichoic acid (n=24), linked, N-acetyl-D-glucosamine + 24 H+ + 24 UDP  (cytoplasm)

47. Myristoyl-lipoteichoic acid synthesis n=24 unlinked D-alanine substituted (TECA3S140)
   24 D-alanine + 24 ATP + Myristoyllipoteichoic acid (n=24), linked, unsubstituted => 24 AMP + 24 H2O + Myristoyllipoteichoic acid (n=24), linked, D-alanine substituted + 24 Diphosphate  (cytoplasm)
   Genes: BMY82_RS03280

48. Palmitoyl-lipoteichoic acid synthesis n=24 unlinked D-alanine substituted (TECA3S160)
   24 D-alanine + 24 ATP + Palmitoyllipoteichoic acid (n=24), linked, unsubstituted => 24 AMP + 24 H2O + Palmitoyllipoteichoic acid (n=24), linked, D-alanine substituted + 24 Diphosphate  (cytoplasm)
   Genes: BMY82_RS03280

49. Anteisopentadecanoyl-lipoteichoic acid synthesis n=24 unlinked D-alanine substituted (TECA3SAI15)
   Anteisopentadecanoyllipoteichoic acid (n=24), linked, unsubstituted + 24 D-alanine + 24 ATP => Anteisopentadecanoyllipoteichoic acid (n=24), linked, D-alanine substituted + 24 AMP + 24 H2O + 24 Diphosphate  (cytoplasm)
   Genes: BMY82_RS03280

50. Isotetradecanoyl-lipoteichoic acid synthesis n=24 unlinked D-alanine substituted (TECA3SI14)
   24 D-alanine + 24 ATP + Isotetradecanoyllipoteichoic acid (n=24), linked, unsubstituted => 24 AMP + 24 H2O + Isotetradecanoyllipoteichoic acid (n=24), linked, D-alanine substituted + 24 Diphosphate  (cytoplasm)
   Genes: BMY82_RS03280

51. Isopentadecanoyl-lipoteichoic acid synthesis n=24 unlinked D-alanine substituted (TECA3SI15)
   24 D-alanine + 24 ATP + Isopentadecanoyllipoteichoic acid (n=24), linked, unsubstituted => 24 AMP + 24 H2O + Isopentadecanoyllipoteichoic acid (n=24), linked, D-alanine substituted + 24 Diphosphate  (cytoplasm)
   Genes: BMY82_RS03280

52. Isohexadecanoyl-lipoteichoic acid synthesis n=24 unlinked D-alanine substituted (TECA3SI16)
   24 D-alanine + 24 ATP + Isohexadecanoyllipoteichoic acid (n=24), linked, unsubstituted => 24 AMP + 24 H2O + Isohexadecanoyllipoteichoic acid (n=24), linked, D-alanine substituted + 24 Diphosphate  (cytoplasm)
   Genes: BMY82_RS03280

53. UDP-N-acetylenolpyruvoylglucosamine reductase (UAPGR), EC 1.1.1.158
   H+ + NADPH + UDP-N-acetyl-3-O-(1-carboxyvinyl)-D-glucosamine => NADP+ + UDP-N-acetylmuramate  (cytoplasm)
   Genes: BMY82_RS03630

54. UDP-N-acetylmuramoyl-L-alanine synthetase (UAMAS), EC 6.3.2.8
   L-alanine + ATP + UDP-N-acetylmuramate => ADP + H+ + phosphate + UDP-N-acetylmuramoyl-L-alanine  (cytoplasm)
   Genes: BMY82_RS07275

55. UDP-N-acetylmuramoyl-L-alanyl-D-glutamate synthetase (UAMAGS), EC 6.3.2.9
   ATP + D-Glutamate + UDP-N-acetylmuramoyl-L-alanine => ADP + H+ + phosphate + UDP-N-acetylmuramoyl-L-alanyl-D-glutamate  (cytoplasm)
   Genes: BMY82_RS00220

56. UDP-N-acetylmuramoyl-L-alanyl-D-glutamyl-meso-2,6-diaminopimelate synthetase (UAAGDS), EC 6.3.2.13
   meso-2,6-Diaminoheptanedioate + ATP + UDP-N-acetylmuramoyl-L-alanyl-D-glutamate => ADP + H+ + phosphate + UDP-N-acetylmuramoyl-L-alanyl-D-gamma-glutamyl-meso-2,6-diaminopimelate  (cytoplasm)
   Genes: BMY82_RS00155

57. UDP-N-acetylmuramoyl-L-alanyl-D-glutamyl-meso-2,6-diaminopimeloyl-D-alanyl-D-alanine synthetase (UGMDDS), EC 6.3.2.15
   D-Alanyl-D-alanine + ATP + UDP-N-acetylmuramoyl-L-alanyl-D-gamma-glutamyl-meso-2,6-diaminopimelate => ADP + H+ + phosphate + UDP-N-acetylmuramoyl-L-alanyl-D-glutamyl-meso-2,6-diaminopimeloyl-D-alanyl-D-alanine  (cytoplasm)

58. Undecaprenyl diphosphate synthase (UDCPDPS), EC 2.5.1.31
   Farnesyl diphosphate + 8 Isopentenyl diphosphate => 8 Diphosphate + Undecaprenyl diphosphate  (cytoplasm)
   Genes: BMY82_RS05800